Pathway: Carbapenem biosynthesis - Halorhabdus utahensis
KEGG pathway hut00332
Organism: Halorhabdus utahensis (Prokaryotes > Archaea > Methanobacteriota > Halorhabdus)
Genes are placed on KEGG's reference pathway by orthology. The organism may not use every step.
Only part of this genome's gene assignments is listed here.
Class: Metabolism > Biosynthesis of other secondary metabolites

[Reactions]
* L-Glutamate => L-Glutamyl 5-phosphate. ATP + L-Glutamate <=> ADP + L-Glutamyl 5-phosphate (R00239, EC 2.7.2.11). Catalysed by glutamate 5-kinase: Huta_1372.
* L-Glutamyl 5-phosphate => L-Glutamate 5-semialdehyde. L-Glutamate 5-semialdehyde + Orthophosphate + NADP+ <=> L-Glutamyl 5-phosphate + NADPH + H+ (R03313, EC 1.2.1.41). Catalysed by glutamate-5-semialdehyde dehydrogenase: Huta_1371.
